Pathway: Purine metabolism - Bizionia sp. M204
KEGG pathway bia00230
Organism: Bizionia sp. M204 (Prokaryotes > Bacteria > Bacteroidota > Bizionia)
Projected from a reference pathway through KEGG orthologs, so not all of it need apply to this organism.
Class: Metabolism > Nucleotide metabolism

Guanine ribonucleotide biosynthesis, IMP => GDP,GTP (module M00050, complete in this genome)
1. IMP => Xanthosine 5'-phosphate. IMP + NAD+ + H2O <=> Xanthosine 5'-phosphate + NADH + H+ (R01130, EC 1.1.1.205). Catalysed by IMP dehydrogenase: guaB (GMA17_07785).
2. Xanthosine 5'-phosphate => GMP. ATP + Xanthosine 5'-phosphate + Ammonia <=> AMP + Diphosphate + GMP (R01230, EC 6.3.5.2). Catalysed by GMP synthase (glutamine-hydrolysing): guaA (GMA17_08340). Alternatively: ATP + Xanthosine 5'-phosphate + L-Glutamine + H2O <=> AMP + Diphosphate + GMP + L-Glutamate (R01231, EC 6.3.5.2). Catalysed by GMP synthase (glutamine-hydrolysing): guaA.
3. GMP <=> GDP. ATP + GMP <=> ADP + GDP (R00332, EC 2.7.4.8). Catalysed by guanylate kinase: GMA17_12150.
4. GDP <=> GTP. ATP + GDP <=> ADP + GTP (R00330, EC 2.7.4.6). Catalysed by nucleoside-diphosphate kinase: GMA17_07705.

Adenine ribonucleotide biosynthesis, IMP => ADP,ATP (module M00049, complete in this genome)
1. IMP => N6-(1,2-Dicarboxyethyl)-AMP. GTP + IMP + L-Aspartate <=> GDP + Orthophosphate + N6-(1,2-Dicarboxyethyl)-AMP (R01135, EC 6.3.4.4). Catalysed by adenylosuccinate synthase: GMA17_02020.
2. N6-(1,2-Dicarboxyethyl)-AMP => AMP. N6-(1,2-Dicarboxyethyl)-AMP <=> Fumarate + AMP (R01083, EC 4.3.2.2). Catalysed by adenylosuccinate lyase: purB (GMA17_06835).
3. AMP <=> ADP. ATP + AMP <=> 2 ADP (R00127, EC 2.7.4.3). Catalysed by adenylate kinase: GMA17_09610.
4. ADP <=> ATP. ATP + NDP <=> ADP + Nucleoside triphosphate (R00331, EC 2.7.4.6). Catalysed by nucleoside-diphosphate kinase: GMA17_07705.

Deoxyribonucleotide biosynthesis, ADP/GDP/CDP/UDP => dATP/dGTP/dCTP/dUTP (module M00053, complete in this genome)
1. ADP => dADP. dADP + Thioredoxin disulfide + H2O <=> Thioredoxin + ADP (R02017, EC 1.17.4.1). Catalysed by ribonucleoside-diphosphate reductase alpha chain: GMA17_01555, GMA17_14510; ribonucleoside-diphosphate reductase beta chain: GMA17_14505.
2. dADP <=> dATP. ATP + dADP <=> ADP + dATP (R01137, EC 2.7.4.6). Catalysed by nucleoside-diphosphate kinase: GMA17_07705.
3. New starting compound: GDP => dGDP. dGDP + Thioredoxin disulfide + H2O <=> GDP + Thioredoxin (R02019, EC 1.17.4.1). Catalysed by ribonucleoside-diphosphate reductase alpha chain: GMA17_01555, GMA17_14510; ribonucleoside-diphosphate reductase beta chain: GMA17_14505.
4. dGDP <=> dGTP. ATP + dGDP <=> ADP + dGTP (R01857, EC 2.7.4.6). Catalysed by nucleoside-diphosphate kinase: GMA17_07705.
5. New starting compound: CDP => dCDP. dCDP + Thioredoxin disulfide + H2O <=> Thioredoxin + CDP (R02024, EC 1.17.4.1). Catalysed by ribonucleoside-diphosphate reductase alpha chain: GMA17_01555, GMA17_14510; ribonucleoside-diphosphate reductase beta chain: GMA17_14505.
6. dCDP => dCTP. ATP + dCDP <=> ADP + dCTP (R02326, EC 2.7.4.6). Catalysed by nucleoside-diphosphate kinase: GMA17_07705.
7. New starting compound: UDP => dUDP. dUDP + Thioredoxin disulfide + H2O <=> Thioredoxin + UDP (R02018, EC 1.17.4.1). Catalysed by ribonucleoside-diphosphate reductase alpha chain: GMA17_01555, GMA17_14510; ribonucleoside-diphosphate reductase beta chain: GMA17_14505.
8. dUDP => dUTP. ATP + dUDP <=> ADP + dUTP (R02331, EC 2.7.4.6). Catalysed by nucleoside-diphosphate kinase: GMA17_07705.

Guanine ribonucleotide degradation, GMP => Urate (module M00959, complete in this genome)
1. GMP => Guanosine. GMP + H2O <=> Guanosine + Orthophosphate (R01227, EC 3.1.3.5). Catalysed by 5'-nucleotidase: GMA17_02400; 5'/3'-nucleotidase: surE (GMA17_10460).
2. Guanosine <=> Guanine. Guanosine + Orthophosphate <=> Guanine + alpha-D-Ribose 1-phosphate (R02147, EC 2.4.2.1). Catalysed by purine-nucleoside phosphorylase: GMA17_10640; purine-nucleoside phosphorylase: deoD (GMA17_02555).
3. Guanine => Xanthine. Guanine + H2O <=> Xanthine + Ammonia (R01676, EC 3.5.4.3). Catalysed by guanine deaminase: GMA17_04635.
4. Xanthine => Urate. Xanthine + NAD+ + H2O <=> Urate + NADH + H+ (R02103, EC 1.17.1.4). Catalysed by xanthine dehydrogenase small subunit: GMA17_04640; xanthine dehydrogenase large subunit: GMA17_04645.

De novo purine biosynthesis, PRPP + glutamine => IMP (module M00048, partly present)
1. 5-Phospho-alpha-D-ribose 1-diphosphate + L-Glutamine => 5-Phosphoribosylamine. 5-Phosphoribosylamine + Diphosphate + L-Glutamate <=> L-Glutamine + 5-Phospho-alpha-D-ribose 1-diphosphate + H2O (R01072, EC 2.4.2.14). Catalysed by amidophosphoribosyltransferase: GMA17_13505.
2. 5-Phosphoribosylamine => 5'-Phosphoribosylglycinamide. ATP + 5-Phosphoribosylamine + Glycine <=> ADP + Orthophosphate + 5'-Phosphoribosylglycinamide (R04144, EC 6.3.4.13). Catalysed by phosphoribosylamine---glycine ligase: purD (GMA17_12735).
3. 5'-Phosphoribosylglycinamide => 5'-Phosphoribosyl-N-formylglycinamide. 10-Formyltetrahydrofolate + 5'-Phosphoribosylglycinamide <=> Tetrahydrofolate + 5'-Phosphoribosyl-N-formylglycinamide (R04325, EC 2.1.2.2). Catalysed by phosphoribosylglycinamide formyltransferase 1: GMA17_13525.
4. 5'-Phosphoribosyl-N-formylglycinamide => 2-(Formamido)-N1-(5'-phosphoribosyl)acetamidine. Reaction R04463. No gene is listed for this step.
5. 2-(Formamido)-N1-(5'-phosphoribosyl)acetamidine => Aminoimidazole ribotide. ATP + 2-(Formamido)-N1-(5'-phosphoribosyl)acetamidine <=> ADP + Orthophosphate + Aminoimidazole ribotide (R04208, EC 6.3.3.1). Catalysed by phosphoribosylformylglycinamidine cyclo-ligase: GMA17_01545.
6. Aminoimidazole ribotide => 5-Carboxyamino-1-(5-phospho-D-ribosyl)imidazole. ATP + Aminoimidazole ribotide + HCO3- <=> ADP + Orthophosphate + 5-Carboxyamino-1-(5-phospho-D-ribosyl)imidazole (R07404, EC 6.3.4.18). Catalysed by 5-(carboxyamino)imidazole ribonucleotide synthase: GMA17_09615.
7. 5-Carboxyamino-1-(5-phospho-D-ribosyl)imidazole <=> 1-(5-Phospho-D-ribosyl)-5-amino-4-imidazolecarboxylate (R07405, EC 5.4.99.18). Catalysed by 5-(carboxyamino)imidazole ribonucleotide mutase: purE (GMA17_09620).
8. 1-(5-Phospho-D-ribosyl)-5-amino-4-imidazolecarboxylate <=> 1-(5'-Phosphoribosyl)-5-amino-4-(N-succinocarboxamide)-imidazole. ATP + 1-(5-Phospho-D-ribosyl)-5-amino-4-imidazolecarboxylate + L-Aspartate <=> ADP + Orthophosphate + 1-(5'-Phosphoribosyl)-5-amino-4-(N-succinocarboxamide)-imidazole (R04591, EC 6.3.2.6). Catalysed by phosphoribosylaminoimidazole-succinocarboxamide synthase: GMA17_03095.
9. 1-(5'-Phosphoribosyl)-5-amino-4-(N-succinocarboxamide)-imidazole <=> 1-(5'-Phosphoribosyl)-5-amino-4-imidazolecarboxamide. 1-(5'-Phosphoribosyl)-5-amino-4-(N-succinocarboxamide)-imidazole <=> Fumarate + 1-(5'-Phosphoribosyl)-5-amino-4-imidazolecarboxamide (R04559, EC 4.3.2.2). Catalysed by adenylosuccinate lyase: purB.
10. 1-(5'-Phosphoribosyl)-5-amino-4-imidazolecarboxamide => 1-(5'-Phosphoribosyl)-5-formamido-4-imidazolecarboxamide. 10-Formyltetrahydrofolate + 1-(5'-Phosphoribosyl)-5-amino-4-imidazolecarboxamide <=> Tetrahydrofolate + 1-(5'-Phosphoribosyl)-5-formamido-4-imidazolecarboxamide (R04560, EC 2.1.2.3). Catalysed by phosphoribosylaminoimidazolecarboxamide formyltransferase / IMP cyclohydrolase: purH (GMA17_00340).
11. 1-(5'-Phosphoribosyl)-5-formamido-4-imidazolecarboxamide <=> IMP. IMP + H2O <=> 1-(5'-Phosphoribosyl)-5-formamido-4-imidazolecarboxamide (R01127, EC 3.5.4.10). Catalysed by phosphoribosylaminoimidazolecarboxamide formyltransferase / IMP cyclohydrolase: purH.

Adenine ribonucleotide degradation, AMP => Urate (module M00958, partly present)
1. AMP => IMP. Reaction R00181. No gene is listed for this step.
2. IMP => Inosine. IMP + H2O <=> Inosine + Orthophosphate (R01126, EC 3.1.3.5). Catalysed by 5'-nucleotidase: GMA17_02400; 5'/3'-nucleotidase: surE.
3. From the substrate of step 1: AMP => Adenosine. AMP + H2O <=> Adenosine + Orthophosphate (R00183, EC 3.1.3.5). Catalysed by 5'-nucleotidase: GMA17_02400; 5'/3'-nucleotidase: surE.
4. Adenosine => Inosine. Reaction R01560. No gene is listed for this step.
5. Inosine <=> Hypoxanthine. Inosine + Orthophosphate <=> Hypoxanthine + alpha-D-Ribose 1-phosphate (R01863, EC 2.4.2.1). Catalysed by purine-nucleoside phosphorylase: GMA17_10640; purine-nucleoside phosphorylase: deoD.
6. Hypoxanthine => Xanthine. Hypoxanthine + NAD+ + H2O <=> Xanthine + NADH + H+ (R01768, EC 1.17.1.4). Catalysed by xanthine dehydrogenase small subunit: GMA17_04640; xanthine dehydrogenase large subunit: GMA17_04645.
7. Xanthine => Urate. Reaction R02103 (GMA17_04640, GMA17_04645), as in step 4 of module M00959.

Further reactions
- D-Ribose 5-phosphate => 5-Phospho-alpha-D-ribose 1-diphosphate. ATP + D-Ribose 5-phosphate <=> AMP + 5-Phospho-alpha-D-ribose 1-diphosphate (R01049, EC 2.7.6.1). Catalysed by ribose-phosphate pyrophosphokinase: prs (GMA17_14290).
- Adenine => Hypoxanthine. Adenine + H2O <=> Hypoxanthine + Ammonia (R01244, EC 3.5.4.2). Catalysed by adenine deaminase: ade (GMA17_05460).
- Adenine <=> Deoxyadenosine. Deoxyadenosine + Orthophosphate <=> Adenine + 2-Deoxy-D-ribose 1-phosphate (R02557, EC 2.4.2.1). Catalysed by purine-nucleoside phosphorylase: GMA17_10640; purine-nucleoside phosphorylase: deoD.
- Deoxyadenosine => dAMP. ATP + Deoxyadenosine <=> ADP + dAMP (R02089, EC 2.7.1.76). Catalysed by deoxyadenosine/deoxycytidine kinase: GMA17_00110.
- dAMP <=> dADP. ATP + dAMP <=> ADP + dADP (R01547, EC 2.7.4.3). Catalysed by adenylate kinase: GMA17_09610.
- dAMP <=> Deoxyadenosine. dAMP + H2O <=> Deoxyadenosine + Orthophosphate (R02088, EC 3.1.3.5). Catalysed by 5'-nucleotidase: GMA17_02400; 5'/3'-nucleotidase: surE.
- Deoxyinosine <=> Hypoxanthine. Deoxyinosine + Orthophosphate <=> Hypoxanthine + 2-Deoxy-D-ribose 1-phosphate (R02748, EC 2.4.2.1). Catalysed by purine-nucleoside phosphorylase: GMA17_10640; purine-nucleoside phosphorylase: deoD.
- Adenosine <=> Adenine. Adenosine + Orthophosphate <=> Adenine + alpha-D-Ribose 1-phosphate (R01561, EC 2.4.2.1). Catalysed by purine-nucleoside phosphorylase: GMA17_10640; purine-nucleoside phosphorylase: deoD.
- Xanthosine 5'-phosphate => Xanthosine. Xanthosine 5'-phosphate + H2O <=> Xanthosine + Orthophosphate (R02719, EC 3.1.3.5). Catalysed by 5'-nucleotidase: GMA17_02400; 5'/3'-nucleotidase: surE.
- Xanthosine <=> Xanthine. Xanthosine + Orthophosphate <=> Xanthine + alpha-D-Ribose 1-phosphate (R02297, EC 2.4.2.1). Catalysed by purine-nucleoside phosphorylase: GMA17_10640; purine-nucleoside phosphorylase: deoD.
- GMP => IMP. IMP + Ammonia + NADP+ <=> GMP + NADPH + H+ (R01134, EC 1.7.1.7). Catalysed by GMP reductase: GMA17_04005.
- dGTP => dGMP. dGTP + H2O <=> dGMP + Diphosphate (R01855, EC 3.6.1.-). Catalysed by XTP/dITP diphosphohydrolase: GMA17_06710.
- dGMP <=> Deoxyguanosine. dGMP + H2O <=> Deoxyguanosine + Orthophosphate (R01968, EC 3.1.3.5). Catalysed by 5'-nucleotidase: GMA17_02400; 5'/3'-nucleotidase: surE.
- dGMP <=> dGDP. ATP + dGMP <=> ADP + dGDP (R02090, EC 2.7.4.8). Catalysed by guanylate kinase: GMA17_12150.
- N6-Succino-2-amino-2'-deoxyadenylate => dZMP. N6-Succino-2-amino-2'-deoxyadenylate <=> dZMP + Fumarate (R12851, EC 4.3.2.2). Catalysed by adenylosuccinate lyase: purB.
- dZMP => dZDP. dZMP + ATP <=> dZDP + ADP (R12852, EC 2.7.4.8). Catalysed by guanylate kinase: GMA17_12150.
- dZDP => dZTP. dZDP + ATP <=> dZTP + ADP (R12853, EC 2.7.4.6). Catalysed by nucleoside-diphosphate kinase: GMA17_07705.
- Deoxyguanosine <=> Guanine. Deoxyguanosine + Orthophosphate <=> Guanine + 2-Deoxy-D-ribose 1-phosphate (R01969, EC 2.4.2.1). Catalysed by purine-nucleoside phosphorylase: GMA17_10640; purine-nucleoside phosphorylase: deoD.
- dGTP => Deoxyguanosine. dGTP + H2O <=> Deoxyguanosine + Triphosphate (R01856, EC 3.1.5.1). Catalysed by dGTPase: GMA17_14530.
- GTP => Guanosine 3'-diphosphate 5'-triphosphate. ATP + GTP <=> AMP + Guanosine 3'-diphosphate 5'-triphosphate (R00429, EC 2.7.6.5). Catalysed by GTP diphosphokinase / guanosine-3',5'-bis(diphosphate) 3'-diphosphatase: GMA17_02030.
- Guanosine 3'-diphosphate 5'-triphosphate <=> Guanosine 3',5'-bis(diphosphate). Guanosine 3'-diphosphate 5'-triphosphate + H2O <=> Guanosine 3',5'-bis(diphosphate) + Orthophosphate (R03409, EC 3.6.1.11, 3.6.1.40). Catalysed by exopolyphosphatase / guanosine-5'-triphosphate,3'-diphosphate pyrophosphatase: GMA17_03575.
- Guanosine 3',5'-bis(diphosphate) <=> GDP. Guanosine 3',5'-bis(diphosphate) + H2O <=> GDP + Diphosphate (R00336, EC 3.1.7.2). Catalysed by GTP diphosphokinase / guanosine-3',5'-bis(diphosphate) 3'-diphosphatase: GMA17_02030.
- IDP <=> ITP. ATP + IDP <=> ADP + ITP (R00722, EC 2.7.4.6). Catalysed by nucleoside-diphosphate kinase: GMA17_07705.
- ITP => IMP. ITP + H2O <=> IMP + Diphosphate (R00720, EC 3.6.1.66). Catalysed by XTP/dITP diphosphohydrolase: GMA17_06710.
- alpha-D-Ribose 1-phosphate <=> D-Ribose 5-phosphate (R01057, EC 5.4.2.2). Catalysed by phosphoglucomutase: GMA17_07010.
- XTP => Xanthosine 5'-phosphate. XTP + H2O <=> Xanthosine 5'-phosphate + Diphosphate (R02720, EC 3.6.1.66). Catalysed by XTP/dITP diphosphohydrolase: GMA17_06710.
- dIDP <=> dITP. ATP + dIDP <=> ADP + dITP (R03530, EC 2.7.4.6). Catalysed by nucleoside-diphosphate kinase: GMA17_07705.
- dITP => 2'-Deoxyinosine 5'-phosphate. dITP + H2O <=> 2'-Deoxyinosine 5'-phosphate + Diphosphate (R03531, EC 3.6.1.66). Catalysed by XTP/dITP diphosphohydrolase: GMA17_06710.
- 3'-AMP => Adenosine. 3'-AMP + H2O <=> Adenosine + Orthophosphate (R01562, EC 3.1.3.6). Catalysed by 5'/3'-nucleotidase: surE.
- Guanosine 3'-phosphate => Guanosine. Guanosine 3'-phosphate + H2O <=> Guanosine + Orthophosphate (R02148, EC 3.1.3.6). Catalysed by 5'/3'-nucleotidase: surE.
- Sulfate => Adenylyl sulfate. ATP + Sulfate <=> Diphosphate + Adenylyl sulfate (R00529, EC 2.7.7.4). Catalysed by sulfate adenylyltransferase subunit 1: GMA17_12850; sulfate adenylyltransferase subunit 2: cysD (GMA17_12855).
- Adenylyl sulfate => 3'-Phosphoadenylyl sulfate. ATP + Adenylyl sulfate <=> ADP + 3'-Phosphoadenylyl sulfate (R00509, EC 2.7.1.25). Catalysed by adenylylsulfate kinase: cysC (GMA17_12860).

Modules complete in this genome
- Adenine ribonucleotide biosynthesis, IMP => ADP,ATP (M00049)
- Guanine ribonucleotide biosynthesis, IMP => GDP,GTP (M00050)
- Deoxyribonucleotide biosynthesis, ADP/GDP/CDP/UDP => dATP/dGTP/dCTP/dUTP (M00053)
- PRPP biosynthesis, ribose-5P => PRPP (M00005)
- Guanine ribonucleotide degradation, GMP => Urate (M00959)
